D-xylose degradation in Botrytis cinerea B05.10

Class: Carbohydrate metabolism. Proteins placed by automatic annotation (unreviewed entries).

Other members. Genes: BCIN_05g01550 (A0A384JGL5)
